Pathway: Carbapenem biosynthesis - Lentzea guizhouensis
KEGG pathway led00332
Organism: Lentzea guizhouensis (Prokaryotes > Bacteria > Actinomycetota > Lentzea)
Derived from the reference map by orthology, which does not show that the pathway is active here.
Class: Metabolism > Biosynthesis of other secondary metabolites

[Reactions]
L-Glutamate => L-Glutamyl 5-phosphate. ATP + L-Glutamate <=> ADP + L-Glutamyl 5-phosphate (R00239, EC 2.7.2.11). Catalysed by glutamate 5-kinase: BBK82_04435.
L-Glutamyl 5-phosphate => L-Glutamate 5-semialdehyde. L-Glutamate 5-semialdehyde + Orthophosphate + NADP+ <=> L-Glutamyl 5-phosphate + NADPH + H+ (R03313, EC 1.2.1.41). Catalysed by glutamate-5-semialdehyde dehydrogenase: BBK82_04380, BBK82_26260.
